Organism: Spirodela polyrhiza
Source: MapMan bin assignment (PLAZA 5.0)

Genes assigned to this bin (1):
- Spipo12G0012300

MapMan bin: RNA processing > pre-mRNA splicing > U2-type-intron-specific major spliceosome > U1 small nuclear ribonucleoprotein particle (snRNP) > accessory protein activities > pre-mRNA splicing factor (RBM25)
Identifier: 16.2.1.1.5.1
Parent bin: RNA processing > pre-mRNA splicing > U2-type-intron-specific major spliceosome > U1 small nuclear ribonucleoprotein particle (snRNP) > accessory protein activities
